Selenocysteinyl-tRNA(Sec) biosynthesis in Montanilutibacter psychrotolerans

Class: Aminoacyl-tRNA biosynthesis. Proteins placed by automatic annotation (unreviewed entries).

Sub-pathway: L-seryl-tRNA(Sec) from L-serine and tRNA(Sec)
Step 1 of 1: serine--tRNA ligase (EC 6.1.1.11). Genes: serS (EER27_12040, A0A3M8SVG3)
  tRNA(Sec) + L-serine + ATP = L-seryl-tRNA(Sec) + AMP + diphosphate + H(+) [RHEA:42580]
  tRNA(Ser) + L-serine + ATP = L-seryl-tRNA(Ser) + AMP + diphosphate + H(+) [RHEA:12292]
